A KEGG organism pathway
Organism: Parasphingorhabdus halotolerans (Prokaryotes > Bacteria > Alphaproteobacteria > Parasphingorhabdus)
Derived from the reference map by orthology, which does not show that the pathway is active here.

[Reaction sequence 1]
1) L-Aspartate => 4-Phospho-L-aspartate. ATP + L-Aspartate <=> ADP + 4-Phospho-L-aspartate (R00480, EC 2.7.2.4). Catalysed by aspartate kinase: HF685_11590.
2) 4-Phospho-L-aspartate => L-Aspartate 4-semialdehyde. L-Aspartate 4-semialdehyde + Orthophosphate + NADP+ <=> 4-Phospho-L-aspartate + NADPH + H+ (R02291, EC 1.2.1.11). Catalysed by aspartate-semialdehyde dehydrogenase: HF685_02560.
3) L-Aspartate 4-semialdehyde => (2S,4S)-4-Hydroxy-2,3,4,5-tetrahydrodipicolinate. L-Aspartate 4-semialdehyde + Pyruvate <=> (2S,4S)-4-Hydroxy-2,3,4,5-tetrahydrodipicolinate + H2O (R10147, EC 4.3.3.7). Catalysed by 4-hydroxy-tetrahydrodipicolinate synthase: HF685_15945.
4) (2S,4S)-4-Hydroxy-2,3,4,5-tetrahydrodipicolinate => 2,3,4,5-Tetrahydrodipicolinate. 2,3,4,5-Tetrahydrodipicolinate + NAD+ + H2O <=> (2S,4S)-4-Hydroxy-2,3,4,5-tetrahydrodipicolinate + NADH + H+ (R04198, EC 1.17.1.8). Catalysed by 4-hydroxy-tetrahydrodipicolinate reductase: HF685_09305. Alternatively: 2,3,4,5-Tetrahydrodipicolinate + NADP+ + H2O <=> (2S,4S)-4-Hydroxy-2,3,4,5-tetrahydrodipicolinate + NADPH + H+ (R04199, EC 1.17.1.8). Catalysed by 4-hydroxy-tetrahydrodipicolinate reductase: HF685_09305.
5) 2,3,4,5-Tetrahydrodipicolinate => N-Succinyl-2-L-amino-6-oxoheptanedioate. Succinyl-CoA + 2,3,4,5-Tetrahydrodipicolinate + H2O <=> CoA + N-Succinyl-2-L-amino-6-oxoheptanedioate (R04365, EC 2.3.1.117). Catalysed by 2,3,4,5-tetrahydropyridine-2,6-dicarboxylate N-succinyltransferase: dapD (HF685_10100).
6) N-Succinyl-2-L-amino-6-oxoheptanedioate <=> N-Succinyl-LL-2,6-diaminoheptanedioate. N-Succinyl-LL-2,6-diaminoheptanedioate + 2-Oxoglutarate <=> N-Succinyl-2-L-amino-6-oxoheptanedioate + L-Glutamate (R04475, EC 2.6.1.17). Catalysed by acetylornithine/N-succinyldiaminopimelate aminotransferase: HF685_03480.
7) N-Succinyl-LL-2,6-diaminoheptanedioate => LL-2,6-Diaminoheptanedioate. N-Succinyl-LL-2,6-diaminoheptanedioate + H2O <=> Succinate + LL-2,6-Diaminoheptanedioate (R02734, EC 3.5.1.18). Catalysed by succinyl-diaminopimelate desuccinylase: dapE (HF685_11465).
8) LL-2,6-Diaminoheptanedioate <=> meso-2,6-Diaminoheptanedioate (R02735, EC 5.1.1.7). Catalysed by diaminopimelate epimerase: HF685_02610.
9) meso-2,6-Diaminoheptanedioate => L-Lysine. meso-2,6-Diaminoheptanedioate <=> L-Lysine + CO2 (R00451, EC 4.1.1.20). Catalysed by diaminopimelate decarboxylase: HF685_03295, lysA (HF685_09195).

[Further reactions]
  meso-2,6-Diaminoheptanedioate => UDP-N-acetylmuramoyl-L-alanyl-gamma-D-glutamyl-meso-2,6-diaminopimelate. ATP + UDP-N-acetylmuramoyl-L-alanyl-D-glutamate + meso-2,6-Diaminoheptanedioate <=> ADP + Orthophosphate + UDP-N-acetylmuramoyl-L-alanyl-gamma-D-glutamyl-meso-2,6-diaminopimelate (R02788, EC 6.3.2.13). Catalysed by UDP-N-acetylmuramoyl-L-alanyl-D-glutamate--2,6-diaminopimelate ligase: HF685_06805.
  UDP-N-acetylmuramoyl-L-alanyl-gamma-D-glutamyl-meso-2,6-diaminopimelate => UDP-N-acetylmuramoyl-L-alanyl-D-glutamyl-6-carboxy-L-lysyl-D-alanyl-D-alanine. ATP + UDP-N-acetylmuramoyl-L-alanyl-gamma-D-glutamyl-meso-2,6-diaminopimelate + D-Alanyl-D-alanine <=> ADP + Orthophosphate + UDP-N-acetylmuramoyl-L-alanyl-D-glutamyl-6-carboxy-L-lysyl-D-alanyl-D-alanine (R04617, EC 6.3.2.10). Catalysed by UDP-N-acetylmuramoyl-tripeptide--D-alanyl-D-alanine ligase: HF685_06800.
  L-Homoserine <=> L-Aspartate 4-semialdehyde. L-Homoserine + NAD+ <=> L-Aspartate 4-semialdehyde + NADH + H+ (R01773, EC 1.1.1.3). Catalysed by homoserine dehydrogenase: HF685_14470.
  L-Homoserine <=> L-Aspartate 4-semialdehyde. L-Homoserine + NADP+ <=> L-Aspartate 4-semialdehyde + NADPH + H+ (R01775, EC 1.1.1.3). Catalysed by homoserine dehydrogenase: HF685_14470.

Name of this pathway: Lysine biosynthesis - Parasphingorhabdus halotolerans
KEGG pathway phao00300
Class: Metabolism > Amino acid metabolism

[Modules complete in this genome]
  Lysine biosynthesis, succinyl-DAP pathway, aspartate => lysine (M00016)
